Malonyl-CoA biosynthesis in Streptomyces harbinensis

Class: Lipid metabolism. Proteins placed by automatic annotation (unreviewed entries).

Sub-pathway: malonyl-CoA from acetyl-CoA
Step 1 of 1: acetyl-CoA carboxytransferase (EC 2.1.3.15). Genes: SAMN05444716_107196 (A0A1I6V951)
  N(6)-carboxybiotinyl-L-lysyl-[protein] + acetyl-CoA = N(6)-biotinyl-L-lysyl-[protein] + malonyl-CoA [RHEA:54728]
